L-leucine biosynthesis in Vagococcus salmoninarum

Class: Amino-acid biosynthesis. Proteins placed by automatic annotation (unreviewed entries).

Sub-pathway: L-leucine from 3-methyl-2-oxobutanoate
Step 4 of 4: branched-chain-amino-acid transaminase (EC 2.6.1.42). Genes: CBF35_08460 (A0A429ZND1)
  L-isoleucine + 2-oxoglutarate = (S)-3-methyl-2-oxopentanoate + L-glutamate [RHEA:24801]
  L-leucine + 2-oxoglutarate = 4-methyl-2-oxopentanoate + L-glutamate [RHEA:18321]
  L-valine + 2-oxoglutarate = 3-methyl-2-oxobutanoate + L-glutamate [RHEA:24813]
Step 4 of 4: branched-chain-amino-acid transaminase (EC 2.6.1.42). Genes: CBF35_02260 (A0A429ZUY0)
  L-isoleucine + 2-oxoglutarate = (S)-3-methyl-2-oxopentanoate + L-glutamate [RHEA:24801]
  L-valine + 2-oxoglutarate = 3-methyl-2-oxobutanoate + L-glutamate [RHEA:24813]
  L-leucine + 2-oxoglutarate = 4-methyl-2-oxopentanoate + L-glutamate [RHEA:18321]
